# Protein translocation > mitochondrion > inner mitochondrion membrane presequence-dependent insertion system > membrane insertase (Oxa1)

Organism: Dioscorea dumetorum
Source: MapMan bin assignment (PLAZA 5.0)

Genes assigned to this bin (2):
- DDU613G0776
- DDU351G0005

Identifier: 23.2.5.1
Parent bin: Protein translocation > mitochondrion > inner mitochondrion membrane presequence-dependent insertion system
